Coenzyme F420 biosynthesis in Williamsia limnetica

Class: Cofactor biosynthesis. Proteins placed by automatic annotation (unreviewed entries).

Member: phosphoenolpyruvate guanylyltransferase (EC 2.7.7.105). Genes: fbiD (DFR67_110211, A0A318RFV5)
  phosphoenolpyruvate + GTP + H(+) = enolpyruvoyl-2-diphospho-5'-guanosine + diphosphate [RHEA:30519]
